Protoporphyrin-IX biosynthesis in Microbacterium halimionae

Class: Porphyrin-containing compound metabolism. Proteins placed by automatic annotation (unreviewed entries).

Sub-pathway: 5-aminolevulinate from L-glutamyl-tRNA(Glu)
Step 1 of 2: glutamyl-tRNA reductase (EC 1.2.1.70). Genes: hemA (FHX48_000104, A0A7W3PKN0)
  (S)-4-amino-5-oxopentanoate + tRNA(Glu) + NADP(+) = L-glutamyl-tRNA(Glu) + NADPH + H(+) [RHEA:12344]
Step 2 of 2: glutamate-1-semialdehyde 2,1-aminomutase (EC 5.4.3.8). Genes: hemL (FHX48_000114, A0A7W3JLJ0)
  (S)-4-amino-5-oxopentanoate = 5-aminolevulinate [RHEA:14265]

Sub-pathway: coproporphyrinogen-III from 5-aminolevulinate
Step 1 of 4: porphobilinogen synthase (EC 4.2.1.24). Genes: FHX48_000113 (A0A7W3JLF3)
  2 5-aminolevulinate = porphobilinogen + 2 H2O + H(+) [RHEA:24064]
Step 3 of 4: uroporphyrinogen-III synthase (EC 4.2.1.75). Genes: FHX48_000112 (A0A7W3JLH5)
  hydroxymethylbilane = uroporphyrinogen III + H2O [RHEA:18965]
Step 4 of 4: uroporphyrinogen decarboxylase (EC 4.1.1.37). Genes: hemE (FHX48_000105, A0A7W3PKF1)
  uroporphyrinogen III + 4 H(+) = coproporphyrinogen III + 4 CO2 [RHEA:19865]
